Organism: Columba livia. Proteins placed by automatic annotation (unreviewed entries).

Sub-pathway: isopentenyl diphosphate from (R)-mevalonate
Step 1 of 3: mevalonate kinase (EC 2.7.1.36). Genes: MVK (A306_00005327, A0A2I0M8C0)
  (R)-mevalonate + ATP = (R)-5-phosphomevalonate + ADP + H(+) [RHEA:17065]

Pathway: isopentenyl diphosphate biosynthesis via mevalonate pathway (isoprenoid biosynthesis) in Columba livia.
